Organism: Musa acuminata
Source: MapMan bin assignment (PLAZA 5.0)

Genes assigned to this bin (4):
Ma06_g33310, Ma08_g08120, Ma09_g08010, Ma03_g22890

MapMan bin: Phytohormone action > signalling peptides > NCRP (non-cysteine-rich-peptide) category > CEP-peptide activity > CEP-peptide receptor (CEPR)
Identifier: 11.10.1.3.2
Parent bin: Phytohormone action > signalling peptides > NCRP (non-cysteine-rich-peptide) category > CEP-peptide activity
